Sucrose biosynthesis in Populus tomentosa

Class: Glycan biosynthesis. Proteins placed by automatic annotation (unreviewed entries).

Sub-pathway: sucrose from D-fructose 6-phosphate and UDP-alpha-D-glucose
Step 1 of 2: sucrose-phosphate synthase (EC 2.4.1.14). Genes: SPS1F (Potri.006G064300, A0A385JI41)
  beta-D-fructose 6-phosphate + UDP-alpha-D-glucose = sucrose 6(F)-phosphate + UDP + H(+) [RHEA:22172]
